Oxidative phosphorylation in Alloyangia pacifica

Class: Energy metabolism. Proteins placed by automatic annotation (unreviewed entries).

Member: cytochrome-c oxidase (EC 7.1.1.9). Genes: SAMN04488050_103345 (A0A1I6RS02), SAMN04488050_105138 (A0A1I6SYE8), SAMN04488050_106105 (A0A1I6TJ71), SAMN04488050_12418 (A0A1I6WJ56)
  4 Fe(II)-[cytochrome c] + O2 + 8 H(+)(in) = 4 Fe(III)-[cytochrome c] + 2 H2O + 4 H(+)(out) [RHEA:11436]
Other members. Genes: SAMN04488050_106108 (A0A1I6TIS8), SAMN04488050_12415 (A0A1I6WJB4)
